Phytohormone action > cytokinin > conjugation and degradation > cytokinin dehydrogenase
Magnolia biondii, MapMan bin assignment (PLAZA 5.0)

Identifier: 11.4.3.2
Parent bin: Phytohormone action > cytokinin > conjugation and degradation

Genes assigned to this bin (6):
- MBI06_g28671_MAGBIO
- MBI04_g29469_MAGBIO
- MBI01_g01265_MAGBIO
- MBI13_g11332_MAGBIO
- MBI13_g26146_MAGBIO
- MBI03_g34063_MAGBIO
